One subsystem of AGORA2 Leptotrichia goodfellowii F0264, a genome-scale metabolic model of Leptotrichia goodfellowii F0264, version 2.01: 22 reactions and 14 genes.
Reactions are grouped by the subsystem they have in other AGORA2 strains.

1. aspartate carbamoyltransferase, EC 2.1.3.2
   L-aspartate + Carbamoyl phosphate -> N-Carbamoyl-L-aspartate + H+ + phosphate  (cytoplasm)
   Genes: HMPREF0554_RS03995 or HMPREF0554_RS03990

2. Dihydroorotase, EC 3.5.2.3
   (S)-dihydroorotate + H2O <-> N-Carbamoyl-L-aspartate + H+  (cytoplasm)
   Genes: HMPREF0554_RS03980

3. CTP Synthase (Glutamine), EC 6.3.4.2
   ATP + L-glutamine + H2O + UTP -> ADP + CTP + L-glutamate + 2 H+ + phosphate  (cytoplasm)
   Genes: HMPREF0554_RS01405

4. dihydoorotic acid dehydrogenase (quinone8), EC 1.3.5.2
   (S)-dihydroorotate + Ubiquinone-8 -> Orotate + Ubiquinol-8  (cytoplasm)
   Genes: unknown gene and HMPREF0554_RS10915

5. Orotidine-5-phosphate pyrophosphate phosphoribosyltransferase, EC 2.4.2.10
   Orotate + 5-Phospho-alpha-D-ribose 1-diphosphate -> Orotidine 5-phosphate + Diphosphate  (cytoplasm)
   Genes: HMPREF0554_RS04025

6. Orotidine-5-Phosphate Decarboxylase, EC 4.1.1.23
   H+ + Orotidine 5-phosphate -> CO2 + UMP  (cytoplasm)
   Genes: HMPREF0554_RS03985

7. dihydroorotic acid (menaquinone-8), EC 1.3.5.2
   (S)-dihydroorotate + Menaquinone 8 -> Menaquinol 8 + Orotate  (cytoplasm)
   Genes: unknown gene and HMPREF0554_RS10915

8. Uridine Kinase (ATP:Uridine), EC 2.7.1.213, 2.7.1.48
   ATP + Uridine -> ADP + H+ + UMP  (cytoplasm)
   Genes: HMPREF0554_RS07630

9. cytidine kinase (dCTP:Cytidine), EC 2.7.1.48
   Cytidine + dCTP -> CMP + dCDP + H+  (cytoplasm)
   Genes: HMPREF0554_RS07630

10. cytidine kinase (dUTP:Cytidine), EC 2.7.1.48
   Cytidine + dUTP -> CMP + dUDP + H+  (cytoplasm)
   Genes: HMPREF0554_RS07630

11. cytidine kinase (dATP:Cytidine), EC 2.7.1.48
   Cytidine + dATP -> CMP + dADP + H+  (cytoplasm)
   Genes: HMPREF0554_RS07630

12. cytidine kinase (dGTP:Cytidine), EC 2.7.1.48
   Cytidine + dGTP -> CMP + dGDP + H+  (cytoplasm)
   Genes: HMPREF0554_RS07630

13. cytidine kinase (dTTP:Cytidine), EC 2.7.1.48
   Cytidine + dTTP -> CMP + dTDP + H+  (cytoplasm)
   Genes: HMPREF0554_RS07630

14. uridine kinase (GTP:Uridine), EC 2.7.1.48
   GTP + Uridine -> GDP + H+ + UMP  (cytoplasm)
   Genes: HMPREF0554_RS07630

15. uridine kinase (ITP:Uridine), EC 2.7.1.48
   ITP(3-) + Uridine -> H+ + IDP(3-) + UMP  (cytoplasm)
   Genes: HMPREF0554_RS07630

16. uridine kinase (UTP:Uridine), EC 2.7.1.48
   Uridine + UTP -> H+ + UDP + UMP  (cytoplasm)
   Genes: HMPREF0554_RS07630

17. uridine kinase (dCTP:Uridine), EC 2.7.1.48
   dCTP + Uridine -> dCDP + H+ + UMP  (cytoplasm)
   Genes: HMPREF0554_RS07630

18. uridine kinase (dUTP:Uridine), EC 2.7.1.48
   dUTP + Uridine -> dUDP + H+ + UMP  (cytoplasm)
   Genes: HMPREF0554_RS07630

19. uridine kinase (dATP:Uridine), EC 2.7.1.48
   dATP + Uridine -> dADP + H+ + UMP  (cytoplasm)
   Genes: HMPREF0554_RS07630

20. uridine kinase (dGTP:Uridine), EC 2.7.1.48
   dGTP + Uridine -> dGDP + H+ + UMP  (cytoplasm)
   Genes: HMPREF0554_RS07630

21. uridine kinase (dTTP:Uridine), EC 2.7.1.48
   dTTP + Uridine -> dTDP + H+ + UMP  (cytoplasm)
   Genes: HMPREF0554_RS07630

22. yUMP synthetase, EC 4.2.1.70
   alpha-D-Ribose 5-phosphate + uracil <-> H2O + Pseudouridine 5-phosphate  (cytoplasm)
   Genes: (HMPREF0554_RS00725 and HMPREF0554_RS10535) or (HMPREF0554_RS04660 and unknown genes and (HMPREF0554_RS05385 or HMPREF0554_RS10765) and unknown gene and HMPREF0554_RS07460)

Subsystem: Pyrimidine synthesis